L-tyrosine biosynthesis in Cryptococcus wingfieldii CBS 7118

Class: Amino-acid biosynthesis. Proteins placed by automatic annotation (unreviewed entries).

Sub-pathway: (4-hydroxyphenyl)pyruvate from prephenate (NADP(+) route)
Step 1 of 1: prephenate dehydrogenase (NADP(+)) (EC 1.3.1.13). Genes: L198_02542 (A0A1E3JLS0)
  prephenate + NADP(+) = 3-(4-hydroxyphenyl)pyruvate + CO2 + NADPH [RHEA:21640]
